A KEGG organism pathway
Organism: Rickettsia oklahomensis (Prokaryotes > Bacteria > Alphaproteobacteria > Rickettsia)
Derived from the reference map by orthology, which does not show that the pathway is active here.
Only part of this genome's gene assignments is listed here.

Genes:
pnp (AAGW17_04480): polyribonucleotide nucleotidyltransferase [K00962; EC 2.7.7.8]
ruvC (AAGW17_02140): crossover junction endodeoxyribonuclease RuvC [K01159; EC 3.1.21.10]
dnaG (AAGW17_01400): DNA primase [K02316; EC 2.7.7.101]
dnaE (AAGW17_00920): DNA polymerase III subunit alpha [K02337; EC 2.7.7.7]
dnaN (AAGW17_03870): DNA polymerase III subunit beta [K02338; EC 2.7.7.7]
dnaQ (AAGW17_02625): DNA polymerase III subunit epsilon [K02342; EC 2.7.7.7]
dnaX (AAGW17_01435): DNA polymerase III subunit gamma/tau [K02343; EC 2.7.7.7]
ruvB (AAGW17_03695): holliday junction DNA helicase RuvB [K03551; EC 5.6.2.4]
recA (AAGW17_00815): recombination protein RecA [K03553]
recO (AAGW17_04835): DNA repair protein RecO (recombination protein O) [K03584]
recF (AAGW17_01665): DNA replication and repair protein RecF [K03629]
recN (AAGW17_02465): DNA repair protein RecN (Recombination protein N) [K03631]
pcrA (AAGW17_04570): ATP-dependent DNA helicase UvrD/PcrA/SRS2 [K03657; EC 5.6.2.4]
recJ (AAGW17_04345): single-stranded-DNA-specific exonuclease [K07462; EC 3.1.-.-]

This pathway is Homologous recombination - Rickettsia oklahomensis.
KEGG pathway rof03440
Class: Genetic Information Processing > Replication and repair
